L-proline degradation into L-glutamate in Massilia horti

Class: Amino-acid degradation. Proteins placed by automatic annotation (unreviewed entries).

Sub-pathway: L-glutamate from L-proline
Step 2 of 2: L-glutamate gamma-semialdehyde dehydrogenase (EC 1.2.1.88); proline dehydrogenase (EC 1.5.5.2). Genes: putA (E4O92_23975, A0A4Y9SL95)
  L-glutamate 5-semialdehyde + NAD(+) + H2O = L-glutamate + NADH + 2 H(+) [RHEA:30235]
  L-proline + a quinone = (S)-1-pyrroline-5-carboxylate + a quinol + H(+) [RHEA:23784]
